[NiFe] hydrogenase maturation in Clostridium drakei

Class: Protein modification. Proteins placed by automatic annotation (unreviewed entries).

Member. Genes: B9W14_14045 (A0A2U8DS42)
  C-terminal L-cysteinyl-[HypE protein] + carbamoyl phosphate + ATP + H2O = C-terminal S-carboxamide-L-cysteinyl-[HypE protein] + AMP + phosphate + diphosphate + H(+) [RHEA:55636]
